ABC transporters - Deinococcus soli (ex Cha et al. 2016)
KEGG pathway dch02010
Organism: Deinococcus soli (ex Cha et al. 2016) (Prokaryotes > Bacteria > Deinococcota > Deinococcus)
Derived from the reference map by orthology, which does not show that the pathway is active here.
Only part of this genome's gene assignments is listed here.
Class: Environmental Information Processing > Membrane transport

The ATP-binding cassette (ABC) transporters form one of the largest known protein families, and are widespread in bacteria, archaea, and eukaryotes. They couple ATP hydrolysis to active transport of a wide variety of substrates such as ions, sugars, lipids, sterols, peptides, proteins, and drugs. The structure of a prokaryotic ABC transporter usually consists of three components; typically two integral membrane proteins each having six transmembrane segments, two peripheral proteins that bind and hydrolyze ATP, and a periplasmic (or lipoprotein) substrate-binding protein. Many of the genes for the three components form operons as in fact observed in many bacterial and archaeal genomes. On the other hand, in a typical eukaryotic ABC transporter, the membrane spanning protein and the ATP-binding protein are fused, forming a multi-domain protein with the membrane-spanning domain (MSD) and the nucleotide-binding domain (NBD).

Interactions and regulation (reference wiring, genes placed by orthology)
- Alkanesulfonate is linked to the complex of SY84_02690 [ssuB] + SY84_11550 [ssuA] (relation type not given).
- Sodium cation is linked to SY84_15175 [natA] (relation type not given).
- Spermidine/Putrescine is linked to SY84_15275 [potA] (relation type not given).
- Thiamine is linked to the complex of SY84_13860 [thiQ] + SY84_13870 [thiP] (relation type not given).
- Fe3+ is linked to the complex of SY84_04805 [afuC] + SY84_04795 [afuA] (relation type not given).
- Lipopolysaccharide is linked to SY84_06505 [lptB] (relation type not given).
- Heme is linked to SY84_03700 [ccmA] (relation type not given).
- Betaine/Choline/L-Proline is linked to the complex of SY84_09135 [opuA] + SY84_09130 [opuBD] (relation type not given).
- Galactose oligosaccharide/Cyclomaltodextrin/Maltodextrin is linked to the complex of SY84_00405 [ganP] + SY84_00980 [cycB] (relation type not given).
- L-Valine/L-Leucine/L-Isoleucine is linked to the complex of SY84_11100 [livF] + SY84_03560 [livM] + SY84_14265 [livK] (relation type not given).
- alpha,alpha-Trehalose/Maltose is linked to the complex of SY84_00180 [thuG] + SY84_00175 [thuF] + SY84_00170 [thuE]/SY84_14480 [thuE] (relation type not given).
- Cellobiose is linked to SY84_10295 [cebG] (relation type not given).
- Adenosine/Inosine/Uridine is linked to SY84_01410 [bmpA] (relation type not given).
- D-Fructose is linked to the complex of SY84_10430 [frcC] + SY84_10425 [frcB] (relation type not given).

Genes
- SY84_11100: histidinol dehydrogenase [K01996]
- SY84_03560: ABC transporter permease [K01998]
- SY84_14265: ABC transporter substrate-binding protein [K01999]
- SY84_04805: iron ABC transporter ATP-binding protein [K02010; EC 7.2.2.7]
- SY84_04795: iron ABC transporter substrate-binding protein [K02012]
- SY84_13860: ABC transporter ATP-binding protein [K02062; EC 7.6.2.15]
- SY84_13870: ABC transporter permease [K02063]
- SY84_03700: ABC transporter ATP-binding protein [K02193; EC 7.6.2.5]
- SY84_09130: ABC transporter [K05846]
- SY84_09135: amino acid ABC transporter ATP-binding protein [K05847; EC 7.6.2.9]
- SY84_06505: sugar ABC transporter ATP-binding protein [K06861; EC 7.5.2.5]
- SY84_01410: membrane protein [K07335]
- SY84_15175: ABC transporter ATP-binding protein [K09697; EC 7.2.2.4]
- SY84_01370: cell division protein FtsE [K09811]
- SY84_00170: ABC transporter substrate-binding protein [K10236]
- SY84_14480: ABC transporter substrate-binding protein [K10236]
- SY84_00175: ABC transporter permease [K10237]
- SY84_00180: sugar ABC transporter permease [K10238]
- SY84_10295: sugar ABC transporter permease [K10242]
- SY84_10425: sugar ABC transporter [K10552]
- SY84_10430: ABC transporter permease [K10553]
- SY84_15275: spermidine/putrescine ABC transporter ATPase [K11072; EC 7.6.2.11]
- SY84_12770: ABC transporter ATP-binding protein [K11085; EC 7.5.2.6]
- SY84_11550: ABC transporter substrate-binding protein [K15553]
- SY84_02690: ABC transporter ATP-binding protein [K15555; EC 7.6.2.14]
- SY84_00980: sugar ABC transporter substrate-binding protein [K15770]
- SY84_00405: sugar ABC transporter permease [K15771]
- SY84_12400: antibiotic ABC transporter ATP-binding protein [K18890]
